Gluconeogenesis in Aspergillus versicolor CBS 583.65

Class: Carbohydrate biosynthesis. Proteins placed by automatic annotation (unreviewed entries).

Member: pyruvate, water dikinase (EC 2.7.9.2). Genes: ASPVEDRAFT_197788 (A0A1L9PTZ6)
  pyruvate + ATP + H2O = phosphoenolpyruvate + AMP + phosphate + 2 H(+) [RHEA:11364]
Member: triose-phosphate isomerase (EC 5.3.1.1). Genes: ASPVEDRAFT_209141 (A0A1L9P351), ASPVEDRAFT_52142 (A0A1L9PHZ3)
  D-glyceraldehyde 3-phosphate = dihydroxyacetone phosphate [RHEA:18585]
Member: phosphoenolpyruvate carboxykinase (ATP) (EC 4.1.1.49). Genes: ASPVEDRAFT_124112 (A0A1L9PAD9)
  oxaloacetate + ATP = phosphoenolpyruvate + ADP + CO2 [RHEA:18617]
Member: pyruvate carboxylase (EC 6.4.1.1). Genes: ASPVEDRAFT_53992 (A0A1L9PQ36)
  hydrogencarbonate + pyruvate + ATP = oxaloacetate + ADP + phosphate + H(+) [RHEA:20844]
